A KEGG organism pathway
Organism: Marivirga tractuosa (Prokaryotes > Bacteria > Bacteroidota > Marivirga)
The steps and any description are KEGG's general ones. This genome's genes are matched to them by orthology.

[Reaction sequence 1]
Step 1: Acetyl-[acyl-carrier protein] + Malonyl-[acyl-carrier protein] => Acetoacetyl-[acp]. Acetyl-[acyl-carrier protein] + Malonyl-[acyl-carrier protein] <=> Acetoacetyl-[acp] + CO2 + Acyl-carrier protein (R04355, EC 2.3.1.179). Catalysed by 3-oxoacyl-[acyl-carrier-protein] synthase II: Ftrac_1172.
Step 2: Acetoacetyl-[acp] <=> (3R)-3-Hydroxybutanoyl-[acyl-carrier protein]. (3R)-3-Hydroxybutanoyl-[acyl-carrier protein] + NADP+ <=> Acetoacetyl-[acp] + NADPH + H+ (R04533, EC 1.1.1.100). Catalysed by 3-oxoacyl-[acyl-carrier protein] reductase: Ftrac_2831, Ftrac_3635, Ftrac_3320, Ftrac_0336, Ftrac_2149.
Step 3: (3R)-3-Hydroxybutanoyl-[acyl-carrier protein] <=> But-2-enoyl-[acyl-carrier protein]. (3R)-3-Hydroxybutanoyl-[acyl-carrier protein] <=> But-2-enoyl-[acyl-carrier protein] + H2O (R04428, EC 4.2.1.59). Catalysed by UDP-3-O-[3-hydroxymyristoyl] N-acetylglucosamine deacetylase / 3-hydroxyacyl-[acyl-carrier-protein] dehydratase: Ftrac_3533.
Step 4: But-2-enoyl-[acyl-carrier protein] <=> Butyryl-[acp]. Butyryl-[acp] + NAD+ <=> But-2-enoyl-[acyl-carrier protein] + NADH + H+ (R04429, EC 1.3.1.9). Catalysed by enoyl-[acyl-carrier protein] reductase I: Ftrac_0317. Alternatively: Butyryl-[acp] + NADP+ <=> But-2-enoyl-[acyl-carrier protein] + NADPH + H+ (R04430, EC 1.3.1.10). Catalysed by enoyl-[acyl-carrier protein] reductase I: Ftrac_0317.
Step 5: Butyryl-[acp] + Malonyl-[acyl-carrier protein] => 3-Oxohexanoyl-[acp]. Butyryl-[acp] + Malonyl-[acyl-carrier protein] <=> 3-Oxohexanoyl-[acp] + CO2 + Acyl-carrier protein (R04952, EC 2.3.1.179). Catalysed by 3-oxoacyl-[acyl-carrier-protein] synthase II: Ftrac_1172.
Step 6: 3-Oxohexanoyl-[acp] <=> (3R)-3-Hydroxyhexanoyl-[acyl-carrier protein]. (3R)-3-Hydroxyhexanoyl-[acyl-carrier protein] + NADP+ <=> 3-Oxohexanoyl-[acp] + NADPH + H+ (R04953, EC 1.1.1.100). Catalysed by 3-oxoacyl-[acyl-carrier protein] reductase: Ftrac_2831, Ftrac_3635, Ftrac_3320, Ftrac_0336, Ftrac_2149.
Step 7: (3R)-3-Hydroxyhexanoyl-[acyl-carrier protein] <=> trans-Hex-2-enoyl-[acp]. (3R)-3-Hydroxyhexanoyl-[acyl-carrier protein] <=> trans-Hex-2-enoyl-[acp] + H2O (R04954, EC 4.2.1.59). Catalysed by UDP-3-O-[3-hydroxymyristoyl] N-acetylglucosamine deacetylase / 3-hydroxyacyl-[acyl-carrier-protein] dehydratase: Ftrac_3533.
Step 8: trans-Hex-2-enoyl-[acp] <=> Hexanoyl-[acp]. Hexanoyl-[acp] + NAD+ <=> trans-Hex-2-enoyl-[acp] + NADH + H+ (R04955, EC 1.3.1.9). Catalysed by enoyl-[acyl-carrier protein] reductase I: Ftrac_0317. Alternatively: Hexanoyl-[acp] + NADP+ <=> trans-Hex-2-enoyl-[acp] + NADPH + H+ (R04956, EC 1.3.1.10). Catalysed by enoyl-[acyl-carrier protein] reductase I: Ftrac_0317.
Step 9: Hexanoyl-[acp] + Malonyl-[acyl-carrier protein] => 3-Oxooctanoyl-[acp]. Hexanoyl-[acp] + Malonyl-[acyl-carrier protein] <=> 3-Oxooctanoyl-[acp] + CO2 + Acyl-carrier protein (R04957, EC 2.3.1.179). Catalysed by 3-oxoacyl-[acyl-carrier-protein] synthase II: Ftrac_1172.
Step 10: 3-Oxooctanoyl-[acp] <=> (3R)-3-Hydroxyoctanoyl-[acyl-carrier protein]. (3R)-3-Hydroxyoctanoyl-[acyl-carrier protein] + NADP+ <=> 3-Oxooctanoyl-[acp] + NADPH + H+ (R04536, EC 1.1.1.100). Catalysed by 3-oxoacyl-[acyl-carrier protein] reductase: Ftrac_2831, Ftrac_3635, Ftrac_3320, Ftrac_0336, Ftrac_2149.
Step 11: (3R)-3-Hydroxyoctanoyl-[acyl-carrier protein] <=> trans-Oct-2-enoyl-[acp]. (3R)-3-Hydroxyoctanoyl-[acyl-carrier protein] <=> trans-Oct-2-enoyl-[acp] + H2O (R04537, EC 4.2.1.59). Catalysed by UDP-3-O-[3-hydroxymyristoyl] N-acetylglucosamine deacetylase / 3-hydroxyacyl-[acyl-carrier-protein] dehydratase: Ftrac_3533.
Step 12: trans-Oct-2-enoyl-[acp] <=> Octanoyl-[acp]. Octanoyl-[acp] + NAD+ <=> trans-Oct-2-enoyl-[acp] + NADH + H+ (R04958, EC 1.3.1.9). Catalysed by enoyl-[acyl-carrier protein] reductase I: Ftrac_0317. Alternatively: Octanoyl-[acp] + NADP+ <=> trans-Oct-2-enoyl-[acp] + NADPH + H+ (R04959, EC 1.3.1.10). Catalysed by enoyl-[acyl-carrier protein] reductase I: Ftrac_0317.
Step 13: Octanoyl-[acp] + Malonyl-[acyl-carrier protein] => 3-Oxodecanoyl-[acp]. Octanoyl-[acp] + Malonyl-[acyl-carrier protein] <=> 3-Oxodecanoyl-[acp] + CO2 + Acyl-carrier protein (R04960, EC 2.3.1.179). Catalysed by 3-oxoacyl-[acyl-carrier-protein] synthase II: Ftrac_1172.
Step 14: 3-Oxodecanoyl-[acp] <=> (3R)-3-Hydroxydecanoyl-[acyl-carrier protein]. (3R)-3-Hydroxydecanoyl-[acyl-carrier protein] + NADP+ <=> 3-Oxodecanoyl-[acp] + NADPH (R04534, EC 1.1.1.100). Catalysed by 3-oxoacyl-[acyl-carrier protein] reductase: Ftrac_2831, Ftrac_3635, Ftrac_3320, Ftrac_0336, Ftrac_2149.
Step 15: (3R)-3-Hydroxydecanoyl-[acyl-carrier protein] <=> trans-Dec-2-enoyl-[acp]. (3R)-3-Hydroxydecanoyl-[acyl-carrier protein] <=> trans-Dec-2-enoyl-[acp] + H2O (R04535, EC 4.2.1.59). Catalysed by UDP-3-O-[3-hydroxymyristoyl] N-acetylglucosamine deacetylase / 3-hydroxyacyl-[acyl-carrier-protein] dehydratase: Ftrac_3533.
Step 16: trans-Dec-2-enoyl-[acp] <=> Decanoyl-[acp]. Decanoyl-[acp] + NAD+ <=> trans-Dec-2-enoyl-[acp] + NADH + H+ (R04961, EC 1.3.1.9). Catalysed by enoyl-[acyl-carrier protein] reductase I: Ftrac_0317. Alternatively: Decanoyl-[acp] + NADP+ <=> trans-Dec-2-enoyl-[acp] + NADPH + H+ (R04962, EC 1.3.1.10). Catalysed by enoyl-[acyl-carrier protein] reductase I: Ftrac_0317.
Step 17: Decanoyl-[acp] + Malonyl-[acyl-carrier protein] => 3-Oxododecanoyl-[acp]. Decanoyl-[acp] + Malonyl-[acyl-carrier protein] <=> 3-Oxododecanoyl-[acp] + CO2 + Acyl-carrier protein (R04963, EC 2.3.1.179). Catalysed by 3-oxoacyl-[acyl-carrier-protein] synthase II: Ftrac_1172.
Step 18: 3-Oxododecanoyl-[acp] <=> (3R)-3-Hydroxydodecanoyl-[acyl-carrier protein]. (3R)-3-Hydroxydodecanoyl-[acyl-carrier protein] + NADP+ <=> 3-Oxododecanoyl-[acp] + NADPH + H+ (R04964, EC 1.1.1.100). Catalysed by 3-oxoacyl-[acyl-carrier protein] reductase: Ftrac_2831, Ftrac_3635, Ftrac_3320, Ftrac_0336, Ftrac_2149.
Step 19: (3R)-3-Hydroxydodecanoyl-[acyl-carrier protein] <=> trans-Dodec-2-enoyl-[acp]. (3R)-3-Hydroxydodecanoyl-[acyl-carrier protein] <=> trans-Dodec-2-enoyl-[acp] + H2O (R04965, EC 4.2.1.59). Catalysed by UDP-3-O-[3-hydroxymyristoyl] N-acetylglucosamine deacetylase / 3-hydroxyacyl-[acyl-carrier-protein] dehydratase: Ftrac_3533.
Step 20: trans-Dodec-2-enoyl-[acp] <=> Dodecanoyl-[acyl-carrier protein]. Dodecanoyl-[acyl-carrier protein] + NAD+ <=> trans-Dodec-2-enoyl-[acp] + NADH + H+ (R04724, EC 1.3.1.9). Catalysed by enoyl-[acyl-carrier protein] reductase I: Ftrac_0317. Alternatively: Dodecanoyl-[acyl-carrier protein] + NADP+ <=> trans-Dodec-2-enoyl-[acp] + NADPH + H+ (R04725, EC 1.3.1.10). Catalysed by enoyl-[acyl-carrier protein] reductase I: Ftrac_0317.
Step 21: Dodecanoyl-[acyl-carrier protein] + Malonyl-[acyl-carrier protein] => 3-Oxotetradecanoyl-[acp]. Dodecanoyl-[acyl-carrier protein] + Malonyl-[acyl-carrier protein] <=> 3-Oxotetradecanoyl-[acp] + CO2 + Acyl-carrier protein (R04726, EC 2.3.1.179). Catalysed by 3-oxoacyl-[acyl-carrier-protein] synthase II: Ftrac_1172.
Step 22: 3-Oxotetradecanoyl-[acp] <=> (3R)-3-Hydroxytetradecanoyl-[acyl-carrier protein]. (3R)-3-Hydroxytetradecanoyl-[acyl-carrier protein] + NADP+ <=> 3-Oxotetradecanoyl-[acp] + NADPH + H+ (R04566, EC 1.1.1.100). Catalysed by 3-oxoacyl-[acyl-carrier protein] reductase: Ftrac_2831, Ftrac_3635, Ftrac_3320, Ftrac_0336, Ftrac_2149.
Step 23: (3R)-3-Hydroxytetradecanoyl-[acyl-carrier protein] <=> trans-Tetradec-2-enoyl-[acp]. (3R)-3-Hydroxytetradecanoyl-[acyl-carrier protein] <=> trans-Tetradec-2-enoyl-[acp] + H2O (R04568, EC 4.2.1.59). Catalysed by UDP-3-O-[3-hydroxymyristoyl] N-acetylglucosamine deacetylase / 3-hydroxyacyl-[acyl-carrier-protein] dehydratase: Ftrac_3533.
Step 24: trans-Tetradec-2-enoyl-[acp] <=> Tetradecanoyl-[acp]. Tetradecanoyl-[acp] + NAD+ <=> trans-Tetradec-2-enoyl-[acp] + NADH + H+ (R04966, EC 1.3.1.9). Catalysed by enoyl-[acyl-carrier protein] reductase I: Ftrac_0317. Alternatively: Tetradecanoyl-[acp] + NADP+ <=> trans-Tetradec-2-enoyl-[acp] + NADPH + H+ (R04967, EC 1.3.1.10). Catalysed by enoyl-[acyl-carrier protein] reductase I: Ftrac_0317.
Step 25: Tetradecanoyl-[acp] + Malonyl-[acyl-carrier protein] => 3-Oxohexadecanoyl-[acp]. Tetradecanoyl-[acp] + Malonyl-[acyl-carrier protein] <=> 3-Oxohexadecanoyl-[acp] + CO2 + Acyl-carrier protein (R04968, EC 2.3.1.179). Catalysed by 3-oxoacyl-[acyl-carrier-protein] synthase II: Ftrac_1172.
Step 26: 3-Oxohexadecanoyl-[acp] <=> (3R)-3-Hydroxypalmitoyl-[acyl-carrier protein]. (3R)-3-Hydroxypalmitoyl-[acyl-carrier protein] + NADP+ <=> 3-Oxohexadecanoyl-[acp] + NADPH + H+ (R04543, EC 1.1.1.100). Catalysed by 3-oxoacyl-[acyl-carrier protein] reductase: Ftrac_2831, Ftrac_3635, Ftrac_3320, Ftrac_0336, Ftrac_2149.
Step 27: (3R)-3-Hydroxypalmitoyl-[acyl-carrier protein] <=> trans-Hexadec-2-enoyl-[acp]. (3R)-3-Hydroxypalmitoyl-[acyl-carrier protein] <=> trans-Hexadec-2-enoyl-[acp] + H2O (R04544, EC 4.2.1.59). Catalysed by UDP-3-O-[3-hydroxymyristoyl] N-acetylglucosamine deacetylase / 3-hydroxyacyl-[acyl-carrier-protein] dehydratase: Ftrac_3533.
Step 28: trans-Hexadec-2-enoyl-[acp] <=> Hexadecanoyl-[acp]. Hexadecanoyl-[acp] + NAD+ <=> trans-Hexadec-2-enoyl-[acp] + NADH + H+ (R04969, EC 1.3.1.9). Catalysed by enoyl-[acyl-carrier protein] reductase I: Ftrac_0317. Alternatively: Hexadecanoyl-[acp] + NADP+ <=> trans-Hexadec-2-enoyl-[acp] + NADPH + H+ (R04970, EC 1.3.1.10). Catalysed by enoyl-[acyl-carrier protein] reductase I: Ftrac_0317.

[Reaction sequence 2 (genes listed for only part of it)]
Step 1: Acetyl-CoA <=> Malonyl-CoA. ATP + Acetyl-CoA + HCO3- <=> ADP + Orthophosphate + Malonyl-CoA (R00742, EC 6.4.1.2). Catalysed by acetyl-CoA carboxylase, biotin carboxylase subunit: Ftrac_3202; acetyl-CoA carboxylase carboxyl transferase subunit alpha: Ftrac_0182; acetyl-CoA carboxylase carboxyl transferase subunit beta: Ftrac_1693; acetyl-CoA carboxylase biotin carboxyl carrier protein: Ftrac_3201.
Step 2: Malonyl-CoA => Malonyl-[acyl-carrier protein]. Malonyl-CoA + Acyl-carrier protein <=> CoA + Malonyl-[acyl-carrier protein] (R01626, EC 2.3.1.39). Catalysed by [acyl-carrier-protein] S-malonyltransferase: Ftrac_3246.
Step 3: From the substrate of step 1: Acetyl-CoA => Acetyl-[acyl-carrier protein]. Reaction R01624. No gene is listed for this step.
Step 4: Acetyl-[acyl-carrier protein] + Malonyl-[acyl-carrier protein] => Acetoacetyl-[acp]. Reaction R04355 (Ftrac_1172), as in step 1 of reaction sequence 1.
* Alternative to steps 3-4: Acetyl-CoA + Malonyl-[acyl-carrier protein] => Acetoacetyl-[acp]. Acetyl-CoA + Malonyl-[acyl-carrier protein] <=> Acetoacetyl-[acp] + CoA + CO2 (R10707, EC 2.3.1.180). Catalysed by 3-oxoacyl-[acyl-carrier-protein] synthase III: Ftrac_3634, Ftrac_0753, Ftrac_1695, Ftrac_3199.

[Further reactions]
* Hexadecanoic acid => Palmitoyl-CoA. ATP + Hexadecanoic acid + CoA <=> AMP + Palmitoyl-CoA + Diphosphate (R01280, EC 6.2.1.3). Catalysed by long-chain-fatty-acid---CoA ligase: Ftrac_0905, Ftrac_2527.
* Acyl-[acyl-carrier protein] + Malonyl-[acyl-carrier protein] => 3-Oxoacyl-[acyl-carrier protein]. Acyl-[acyl-carrier protein] + Malonyl-[acyl-carrier protein] <=> 3-Oxoacyl-[acyl-carrier protein] + CO2 + Acyl-carrier protein (R02768, EC 2.3.1.179). Catalysed by 3-oxoacyl-[acyl-carrier-protein] synthase II: Ftrac_1172.
* 3-Oxoacyl-[acyl-carrier protein] <=> (3R)-3-Hydroxyacyl-[acyl-carrier protein]. (3R)-3-Hydroxyacyl-[acyl-carrier protein] + NADP+ <=> 3-Oxoacyl-[acyl-carrier protein] + NADPH + H+ (R02767, EC 1.1.1.100). Catalysed by 3-oxoacyl-[acyl-carrier protein] reductase: Ftrac_2831, Ftrac_3635, Ftrac_3320, Ftrac_0336, Ftrac_2149.
* (3R)-3-Hydroxyacyl-[acyl-carrier protein] <=> trans-2,3-Dehydroacyl-[acyl-carrier protein]. (3R)-3-Hydroxyacyl-[acyl-carrier protein] <=> trans-2,3-Dehydroacyl-[acyl-carrier protein] + H2O (R10208, EC 4.2.1.59). Catalysed by UDP-3-O-[3-hydroxymyristoyl] N-acetylglucosamine deacetylase / 3-hydroxyacyl-[acyl-carrier-protein] dehydratase: Ftrac_3533.
* trans-2,3-Dehydroacyl-[acyl-carrier protein] <=> Acyl-[acyl-carrier protein]. Acyl-[acyl-carrier protein] + NAD+ <=> trans-2,3-Dehydroacyl-[acyl-carrier protein] + NADH + H+ (R01403, EC 1.3.1.9). Catalysed by enoyl-[acyl-carrier protein] reductase I: Ftrac_0317.
* trans-2,3-Dehydroacyl-[acyl-carrier protein] <=> Acyl-[acyl-carrier protein]. Acyl-[acyl-carrier protein] + NADP+ <=> trans-2,3-Dehydroacyl-[acyl-carrier protein] + NADPH + H+ (R01404, EC 1.3.1.10). Catalysed by enoyl-[acyl-carrier protein] reductase I: Ftrac_0317.
* Hexadecanoyl-[acp] + Malonyl-[acyl-carrier protein] => 3-Oxostearoyl-[acp]. Hexadecanoyl-[acp] + Malonyl-[acyl-carrier protein] <=> 3-Oxostearoyl-[acp] + Acyl-carrier protein + CO2 (R07762, EC 2.3.1.179). Catalysed by 3-oxoacyl-[acyl-carrier-protein] synthase II: Ftrac_1172.
* 3-Oxostearoyl-[acp] <=> (3R)-3-Hydroxyoctadecanoyl-[acyl-carrier protein]. 3-Oxostearoyl-[acp] + NADPH + H+ <=> (3R)-3-Hydroxyoctadecanoyl-[acyl-carrier protein] + NADP+ (R07763, EC 1.1.1.100). Catalysed by 3-oxoacyl-[acyl-carrier protein] reductase: Ftrac_2831, Ftrac_3635, Ftrac_3320, Ftrac_0336, Ftrac_2149.
* (2E)-Octadecenoyl-[acp] <=> Octadecanoyl-[acyl-carrier protein]. (2E)-Octadecenoyl-[acp] + NADH + H+ <=> Octadecanoyl-[acyl-carrier protein] + NAD+ (R07765, EC 1.3.1.9). Catalysed by enoyl-[acyl-carrier protein] reductase I: Ftrac_0317.
* Long-chain fatty acid => Long-chain acyl-CoA. ATP + Long-chain fatty acid + CoA <=> AMP + Diphosphate + Long-chain acyl-CoA (R00390, EC 6.2.1.3). Catalysed by long-chain-fatty-acid---CoA ligase: Ftrac_0905, Ftrac_2527.

[Other genes on the map]
* Ftrac_1173: acyl carrier protein [K02078]
* Ftrac_1847: acyl carrier protein [K02078]

The pathway described above: Fatty acid biosynthesis - Marivirga tractuosa
KEGG pathway mtt00061
Class: Metabolism > Lipid metabolism

[Modules complete in this genome]
* beta-Oxidation, acyl-CoA synthesis (M00086)
* Fatty acid biosynthesis, initiation (M00082)
* Fatty acid biosynthesis, elongation (M00083)
